Organism: Zoysia japonica ssp. nagirizaki
Source: MapMan bin assignment (PLAZA 5.0)

Subcomplex (3):
Zjn_sc00027.1.g01760.1.sm.mkhc, Zjn_sc00068.1.g01420.1.sm.mkhc, Zjn_sc00084.1.g01230.1.sm.mkhc

NSE1-NSE3-NSE4 subcomplex (5):
Zjn_sc00019.1.g00520.1.sm.mk, Zjn_sc00031.1.g00660.1.sm.mk, Zjn_sc00069.1.g01530.1.am.mkhc, Zjn_sc00086.1.g01980.1.sm.mkhc, Zjn_sc00148.1.g00580.1.am.mk

NSE5-NSE6 subcomplex (2):
Zjn_sc00001.1.g03220.1.sm.mkhc, Zjn_sc00047.1.g00180.1.sm.mk

MapMan bin: DNA damage response > homologous recombination repair (HR) > Smc5-Smc6 complex
Identifier: 14.3.6
Parent bin: DNA damage response > homologous recombination repair (HR)
Child terms with annotated genes: DNA damage response > homologous recombination repair (HR) > Smc5-Smc6 complex > NSE2-SMC5-SMC6 subcomplex (3); DNA damage response > homologous recombination repair (HR) > Smc5-Smc6 complex > NSE1-NSE3-NSE4 subcomplex (5); DNA damage response > homologous recombination repair (HR) > Smc5-Smc6 complex > NSE5-NSE6 subcomplex (2)
